Organism: Luteimonas yindakuii. Proteins placed by automatic annotation (unreviewed entries).

Sub-pathway: L-valine from pyruvate
Step 4 of 4: branched-chain-amino-acid transaminase (EC 2.6.1.42). Genes: ilvE (E4582_11090, A0A4Z1RGG6)
  L-isoleucine + 2-oxoglutarate = (S)-3-methyl-2-oxopentanoate + L-glutamate [RHEA:24801]
  L-valine + 2-oxoglutarate = 3-methyl-2-oxobutanoate + L-glutamate [RHEA:24813]
  L-leucine + 2-oxoglutarate = 4-methyl-2-oxopentanoate + L-glutamate [RHEA:18321]

Pathway: L-valine biosynthesis (amino-acid biosynthesis) in Luteimonas yindakuii.
